EMBL GEMs Sporomusa sphaeroides DSM 2875: Putative Transporters
Organism: Sporomusa sphaeroides DSM 2875
4 reactions and 2 genes.
The model file names no subsystems; reactions are grouped by the subsystem or pathway that their identifiers have in BiGG, VMH, KEGG or MetaCyc, so a group may be only a fragment of its pathway.

reaction | equation | compartment | EC | gene rule | PMID
D-galactarte transport via proton symport, reversible | D-Galactarate [extracellular space] + H+ [extracellular space] <=> D-Galactarate [cytosol] + H+ [cytosol] | several | - | WP_083945772.1 | -
D-glucarate transport via proton symport, reversible | D-Glucarate [extracellular space] + H+ [extracellular space] <=> D-Glucarate [cytosol] + H+ [cytosol] | several | - | WP_083945772.1 | -
3-hydroxycinnamic acid transport via proton symport, reversible | 3-hydroxycinnamic acid [extracellular space] + H+ [extracellular space] <=> 3-hydroxycinnamic acid [cytosol] + H+ [cytosol] | several | - | WP_083945668.1 | -
3-(3-hydroxyphenyl)propionate transport via proton symport, reversible | 3-(3-hydroxy-phenyl)propionate [extracellular space] + H+ [extracellular space] <=> 3-(3-hydroxy-phenyl)propionate [cytosol] + H+ [cytosol] | several | - | WP_083945668.1 | -